Organism: Microvirga tunisiensis. Proteins placed by automatic annotation (unreviewed entries).

Sub-pathway: L-homocysteine from S-adenosyl-L-homocysteine
Step 1 of 1: adenosylhomocysteinase (EC 3.13.2.1). Genes: ahcY (FS320_03875, A0A5N7MC92)
  S-adenosyl-L-homocysteine + H2O = L-homocysteine + adenosine [RHEA:21708]

Pathway: L-homocysteine biosynthesis (amino-acid biosynthesis) in Microvirga tunisiensis.
